Pathway: Alcoholic liver disease - Bos indicus (zebu cattle)
KEGG pathway biu04936
Organism: Bos indicus (zebu cattle) (Eukaryotes > Animals > Mammals > Artiodactyla)
Derived from the reference map by orthology, which does not show that the pathway is active here.
Class: Human Diseases > Endocrine and metabolic disease

Interactions and regulation (reference wiring, genes placed by orthology)
Key: -> activation, -| inhibition, => induced expression, =| repressed expression, --- binding, -+- dissociation, ..> indirect effect, -/- lost interaction, ... state change.
C2 -> C3
C3 -> C3AR1
C3AR1 -> NFKB1/RELA (indirect effect)
NFKB1/RELA -/- NFKBIA
NFKB1/RELA => TNF; IL1B; IL6; IL12A/IL12B; CXCL8/109560575 [IL8]
109576672 [C4]/109576941 [C4]/109576944 [C4] -> C3
C5 -> C5AR1
C5AR1 -> NFKB1/RELA (indirect effect)
CD14 -> TLR4
TLR4 -> the complex of MYD88 + TIRAP
Ethanol -> C1QA/C1QB/C1QC
Ethanol -> IL17A (indirect effect)
IL17A -> the complex of IL17RA + IL17RC
the complex of IL17RA + IL17RC -> NFKBIA (indirect effect)
TLR4 -> TICAM1
TICAM1 -> the complex of TRAF3 + TRAF6
MYD88 -> the complex of IRAK1 + IRAK4
the complex of IRAK1 + IRAK4 -> TRAF6
TRAF6 -> the complex of MAP3K7 + TAB1 + TAB2
the complex of MAP3K7 + TAB1 + TAB2 -> CHUK/IKBKB (phosphorylation)
CHUK/IKBKB phosphorylates NFKBIA
TRAF3 -> the complex of TBK1 + IKBKE
the complex of TBK1 + IKBKE -> IRF3 (phosphorylation)
IRF3 => 109562638 [IFNA] group (109562638 [IFNA], 109562641 [IFNA], 109562644 [IFNA], 109562652 [IFNA], 109562656 [IFNA], 109562659 [IFNA], 109562660 [IFNA], 109562665 [IFNA], 109562668 [IFNA], 109562670 [IFNA], 109562673 [IFNA], 109562847 [IFNA]); 109562667 [IFNB] group (109562667 [IFNB], 109562671 [IFNB], 109562674 [IFNB], 109562675 [IFNB], 109562852 [IFNB], 109562853 [IFNB], 109562855 [IFNB])
NFKB1/RELA => 109560573 [CXCL1_2_3]/109560578 [CXCL1_2_3]/109560579 [CXCL1_2_3]
FASLG/109570480 [TNFSF6] -> FAS
FAS -> FADD
FADD -> CASP8
CASP8 -> CASP3
TNF -> TNFRSF1A
TNFRSF1A -> the complex of FADD + TRADD; the complex of RIPK1 + TRADD
TNFRSF1A -> SREBF1 (indirect effect)
the complex of FADD + TRADD -> CASP8
the complex of RIPK1 + TRADD -> the complex of MAP3K7 + TAB2
the complex of MAP3K7 + TAB2 -> CHUK/IKBKB (phosphorylation)
SREBF1 -> SREBF1 (indirect effect)
SREBF1 => FASN; ACACA; SCD5; LPIN1/LPIN3/LPIN2
TRA2B/TRA2A -> LPIN1/LPIN3/LPIN2
LPIN1/LPIN3/LPIN2 -> the complex of PPARA + PPARGC1A
LPIN1/LPIN3/LPIN2 -| SREBF1
the complex of PPARA + PPARGC1A => CPT1A; ACADVL; ACADM; ACOX3/ACOX1; FABP1
ADIPOQ -> ADIPOR2/ADIPOR1
ADIPOR2/ADIPOR1 -> Calcium cation (indirect effect)
Calcium cation -> CAMKK2
CAMKK2 -> PRKAA2 group (PRKAA2, PRKAA1, PRKAB2, PRKAB1, PRKAG2, PRKAG1, PRKAG3, 109574695 [PRKAA]) (phosphorylation)
PRKAA2 group -> PPARGC1A; MLYCD (phosphorylation)
PRKAA2 group -| ACACB; ACACA (phosphorylation)
PRKAA2 group -> NAD+
PRKAA2 group -| SREBF1 (indirect effect)
NAD+ -> SIRT1
Ethanol -| ADIPOR2/ADIPOR1; PRKAA2 group (indirect effect)
Ethanol -> NOX4
NOX4 -> Reactive oxygen species
Reactive oxygen species -| AKT3/AKT2
Reactive oxygen species -> MAP3K5; MAP2K3/MAP2K6; MAP3K14
MAP3K5 -> MAP2K4/MAP2K7
MAP2K4/MAP2K7 -> MAPK8/MAPK10/MAPK9 (phosphorylation)
AKT3/AKT2 -> CTNNB1 (phosphorylation)
CTNNB1 -> TCF7 group (TCF7, TCF7L1, TCF7L2, LEF1)
TCF7 group => CCND1
MAP2K3/MAP2K6 -> MAPK14/MAPK13
MAP3K14 -> CHUK/IKBKB
NFKBIA -/- RELA/NFKB1
Acetaldehyde -| PRKAA2 group (indirect effect)
Malonyl-CoA -| CPT1A/CPT1C
Reactive oxygen species -| PRKAA2 group (indirect effect)

Genes
ADH5 (109560322): alcohol dehydrogenase class-3 [K00121; EC 1.1.1.284, 1.1.1.1]
ALDH1B1 (109563056): LOW QUALITY PROTEIN: aldehyde dehydrogenase X, mitochondrial [K00128; EC 1.2.1.3]
ALDH2 (109571183): aldehyde dehydrogenase, mitochondrial [K00128; EC 1.2.1.3]
ALDH3A2 (109573685): fatty aldehyde dehydrogenase isoform X1 [K00128; EC 1.2.1.3]
ALDH9A1 (109577815): 4-trimethylaminobutyraldehyde dehydrogenase [K00149; EC 1.2.1.47, 1.2.1.3]
ACOX3 (109560748): peroxisomal acyl-coenzyme A oxidase 3 [K00232; EC 1.3.3.6]
ACOX1 (109573351): LOW QUALITY PROTEIN: peroxisomal acyl-coenzyme A oxidase 1 [K00232; EC 1.3.3.6]
ACADM (109556156): medium-chain specific acyl-CoA dehydrogenase, mitochondrial isoform X1 [K00249; EC 1.3.8.7]
SCD5 (109560629): stearoyl-CoA desaturase 5 [K00507; EC 1.14.19.1]
FASN (109573330): fatty acid synthase [K00665; EC 2.3.1.85]
C2 (109576932): complement C2 isoform X1 [K01332; EC 3.4.21.43]
MLYCD (109572456): malonyl-CoA decarboxylase, mitochondrial [K01578; EC 4.1.1.9]
ACACB (109571092): acetyl-CoA carboxylase 2 isoform X1 [K01946; EC 6.4.1.2, 6.3.4.14, 2.1.3.15]
CTNNB1 (109576112): catenin beta-1 [K02105]
CASP3 (109553316): caspase-3 [K02187; EC 3.4.22.56]
FADD (109554562): FAS-associated death domain protein [K02373]
NFKB1 (109560296): LOW QUALITY PROTEIN: nuclear factor NF-kappa-B p105 subunit [K02580]
TCF7 (109562015): transcription factor 7 isoform X1 [K02620]
RIPK1 (109577264): receptor-interacting serine/threonine-protein kinase 1 [K02861; EC 2.7.11.1]
TNF (109577428): tumor necrosis factor [K03156]
TNFRSF1A (109559729): tumor necrosis factor receptor superfamily member 1A [K03158]
TRADD (109572519): tumor necrosis factor receptor type 1-associated DEATH domain protein isoform X1 [K03171]
TRAF3 (109575564): TNF receptor-associated factor 3 isoform X1 [K03174]
TRAF6 (109565970): LOW QUALITY PROTEIN: TNF receptor-associated factor 6-like [K03175; EC 2.3.2.27]
C1QA (109574058): complement C1q subcomponent subunit A [K03986]
C1QB (109574037): complement C1q subcomponent subunit B [K03987]
C1QC (109574050): complement C1q subcomponent subunit C [K03988]
109576672: LOW QUALITY PROTEIN: complement C4-A-like [K03989]
109576941: complement C4-like [K03989]
109576944: complement C4 [K03989]
C3 (109561686): complement C3 [K03990]
C5 (109563409): complement C5 [K03994]
C3AR1 (109559700): C3a anaphylatoxin chemotactic receptor [K04009]
C5AR1 (109572958): C5a anaphylatoxin chemotactic receptor 1 [K04010]
109570480: tumor necrosis factor ligand superfamily member 6 [K04389]
FASLG (109570785): tumor necrosis factor ligand superfamily member 6 [K04389]
FAS (109579171): tumor necrosis factor receptor superfamily member 6 [K04390]
CD14 (109562104): monocyte differentiation antigen CD14 isoform X1 [K04391]
CASP8 (109569521): caspase-8 [K04398; EC 3.4.22.61]
TAB1 (109559827): TGF-beta-activated kinase 1 and MAP3K7-binding protein 1 [K04403]
TAB2 (109564026): TGF-beta-activated kinase 1 and MAP3K7-binding protein 2 [K04404]
MAP3K5 (109563980): mitogen-activated protein kinase kinase kinase 5 [K04426; EC 2.7.11.25]
MAP3K7 (109563902): mitogen-activated protein kinase kinase kinase 7 [K04427; EC 2.7.11.25]
MAP2K4 (109573969): dual specificity mitogen-activated protein kinase kinase 4 [K04430; EC 2.7.12.2]
MAP2K7 (109560948): dual specificity mitogen-activated protein kinase kinase 7 [K04431; EC 2.7.12.2]
MAP2K3 (109574182): dual specificity mitogen-activated protein kinase kinase 3 [K04432; EC 2.7.12.2]
MAP2K6 (109573853): dual specificity mitogen-activated protein kinase kinase 6 isoform X1 [K04433; EC 2.7.12.2]
MAPK8 (109553773): mitogen-activated protein kinase 8 isoform X1 [K04440; EC 2.7.11.24]
MAPK10 (109560650): mitogen-activated protein kinase 10 isoform X1 [K04440; EC 2.7.11.24]
MAPK9 (109561331): mitogen-activated protein kinase 9 isoform X1 [K04440; EC 2.7.11.24]
MAPK14 (109577010): mitogen-activated protein kinase 14 isoform X1 [K04441; EC 2.7.11.24]
MAPK13 (109577419): mitogen-activated protein kinase 13 [K04441; EC 2.7.11.24]
AKT3 (109570286): RAC-gamma serine/threonine-protein kinase isoform X1 [K04456; EC 2.7.11.1]
AKT2 (109572496): RAC-beta serine/threonine-protein kinase [K04456; EC 2.7.11.1]
MAP3K14 (109574056): mitogen-activated protein kinase kinase kinase 14 [K04466; EC 2.7.11.25]
CHUK (109553086): inhibitor of nuclear factor kappa-B kinase subunit alpha isoform X1 [K04467; EC 2.7.11.10]
TCF7L1 (109565564): transcription factor 7-like 1 [K04490]
TCF7L2 (109553057): transcription factor 7-like 2 isoform X1 [K04491]
LEF1 (109560266): lymphoid enhancer-binding factor 1 isoform X1 [K04492]
CCND1 (109554439): G1/S-specific cyclin-D1 [K04503]
IL1B (109566133): interleukin-1 beta [K04519]
MYD88 (109576356): myeloid differentiation primary response protein MyD88 isoform X1 [K04729]
IRAK1 (109555285): interleukin-1 receptor-associated kinase 1 [K04730; EC 2.7.11.1]
IRAK4 (109559201): interleukin-1 receptor-associated kinase 4 [K04733; EC 2.7.11.1]
NFKBIA (109575581): NF-kappa-B inhibitor alpha [K04734]
RELA (109554392): transcription factor p65 [K04735]
IL17RA (109558616): interleukin-17 receptor A [K05164]
IL17RC (109576231): interleukin-17 receptor C isoform X1 [K05166]
LBP (109567438): lipopolysaccharide-binding protein [K05399]
109567440: lipopolysaccharide-binding protein-like isoform X1 [K05399]
TIRAP (109554591): toll/interleukin-1 receptor domain-containing adapter protein [K05403]
IL6 (109558077): interleukin-6 [K05405]
IL12A (109564477): interleukin-12 subunit alpha [K05406]
TBK1 (109559273): serine/threonine-protein kinase TBK1 [K05410; EC 2.7.11.10]
IRF3 (109572224): interferon regulatory factor 3 isoform X1 [K05411]
109562638: interferon alpha-G-like [K05414]
109562641: LOW QUALITY PROTEIN: interferon alpha-1-like [K05414]
109562644: interferon alpha-F [K05414]
109562652: interferon alpha-A [K05414]
109562656: interferon alpha-H-like [K05414]
109562659: interferon alpha-H-like [K05414]
109562660: interferon alpha-H-like [K05414]
109562665: interferon alpha-B-like [K05414]
109562668: interferon alpha-2-like [K05414]
109562670: interferon alpha-2-like [K05414]
109562673: interferon alpha-3-like [K05414]
109562847: interferon alpha-H [K05414]
109562667: LOW QUALITY PROTEIN: interferon beta-3-like [K05415]
109562671: interferon beta-2-like [K05415]
109562674: interferon beta-2 [K05415]
109562675: interferon beta-2-like [K05415]
109562852: interferon beta-2-like [K05415]
109562853: interferon beta-1-like [K05415]
109562855: interferon beta-1 [K05415]
IL12B (109561305): interleukin-12 subunit beta [K05425]
IL17A (109576838): interleukin-17A [K05489]
109560573: growth-regulated protein homolog gamma isoform X1 [K05505]
109560578: growth-regulated protein homolog beta-like [K05505]
109560579: growth-regulated protein homolog beta [K05505]
TICAM1 (109561728): TIR domain-containing adapter molecule 1 [K05842]
SREBF1 (109573629): sterol regulatory element-binding protein 1 isoform X1 [K07197]
PRKAA2 (109556244): 5'-AMP-activated protein kinase catalytic subunit alpha-2 [K07198; EC 2.7.11.31]
109574695: 5'-AMP-activated protein kinase catalytic subunit alpha-1-like [K07198; EC 2.7.11.31]
PRKAA1 (109574812): 5'-AMP-activated protein kinase catalytic subunit alpha-1 isoform X1 [K07198; EC 2.7.11.31]
PRKAB2 (109555847): 5'-AMP-activated protein kinase subunit beta-2 [K07199]
PRKAB1 (109571380): 5'-AMP-activated protein kinase subunit beta-1 [K07199]
PRKAG2 (109557811): 5'-AMP-activated protein kinase subunit gamma-2 isoform X1 [K07200]
PRKAG1 (109559147): 5'-AMP-activated protein kinase subunit gamma-1 [K07200]
PRKAG3 (109570727): 5'-AMP-activated protein kinase subunit gamma-3 isoform X1 [K07200]
FOXO1 (109566997): forkhead box protein O1 [K07201]
PPARGC1A (109560366): peroxisome proliferator-activated receptor gamma coactivator 1-alpha isoform X1 [K07202]
IKBKB (109553353): inhibitor of nuclear factor kappa-B kinase subunit beta [K07209; EC 2.7.11.10]
IKBKE (109570721): LOW QUALITY PROTEIN: inhibitor of nuclear factor kappa-B kinase subunit epsilon [K07211; EC 2.7.11.10]
PPARA (109559910): peroxisome proliferator-activated receptor alpha [K07294]
ADIPOQ (109557009): adiponectin isoform X1 [K07296]
ADIPOR2 (109559777): adiponectin receptor protein 2 isoform X1 [K07297]
ADIPOR1 (109570515): adiponectin receptor protein 1 [K07297]
CAMKK2 (109571288): calcium/calmodulin-dependent protein kinase kinase 2 isoform X1 [K07359; EC 2.7.11.17]
CYP2E1 (109553162): cytochrome P450 family 2 subfamily E1 [K07415; EC 1.14.14.-]
FABP1 (109566147): fatty acid-binding protein 1, liver [K08750]
CPT1A (109554147): carnitine O-palmitoyltransferase 1, liver isoform [K08765; EC 2.3.1.21]
FOXO3 (109563845): LOW QUALITY PROTEIN: forkhead box protein O3 [K09408]
ACADVL (109573934): very long-chain specific acyl-CoA dehydrogenase, mitochondrial [K09479; EC 1.3.8.9]
CXCL8 (109560570): interleukin-8 [K10030]
109560575: C-X-C motif chemokine 15-like isoform X1 [K10030]
TLR4 (109563399): toll-like receptor 4 isoform X1 [K10160]
ACACA (109573799): acetyl-CoA carboxylase 1 [K11262; EC 6.4.1.2, 6.3.4.14, 2.1.3.15]
SIRT1 (109553808): NAD-dependent protein deacetylase sirtuin-1 isoform X1 [K11411; EC 2.3.1.286]
TRA2B (109557173): transformer-2 protein [K12897]
TRA2A (109557308): transformer-2 protein [K12897]
ADH7 (109559989): LOW QUALITY PROTEIN: alcohol dehydrogenase class 4 mu/sigma chain-like [K13951; EC 1.1.1.1]
ADH1C (109560316): alcohol dehydrogenase S chain [K13951; EC 1.1.1.1]
ADH6 (109560320): alcohol dehydrogenase 6 [K13952; EC 1.1.1.1]
ADH4 (109560321): alcohol dehydrogenase 4 [K13980; EC 1.1.1.1]
ALDH7A1 (109561847): alpha-aminoadipic semialdehyde dehydrogenase [K14085; EC 1.2.1.31, 1.2.1.8, 1.2.1.3]
LPIN1 (109566377): phosphatidate phosphatase LPIN1 isoform X1 [K15728; EC 3.1.3.4]
LPIN3 (109567456): phosphatidate phosphatase LPIN3 [K15728; EC 3.1.3.4]
LPIN2 (109577824): phosphatidate phosphatase LPIN2 [K15728; EC 3.1.3.4]
CPT1C (109572985): carnitine O-palmitoyltransferase 1, brain isoform [K19524; EC 2.3.1.21]
NOX4 (109554594): NADPH oxidase 4 isoform X1 [K21423; EC 1.6.3.-]
